Regulon: Glyma.06G142000 targets
Species: Glycine max
Database: PlantRegMap
Method: promoter motif matches that lie in conserved elements or pass the FunTFBS conservation filter

Targets with a functional binding site (FunTFBS) (45):
Glyma.04G176400 Glyma.07G174900 Glyma.11G139500 Glyma.17G240300 Glyma.14G105800 Glyma.15G271900 Glyma.11G035000 Glyma.13G326200 Glyma.13G104600 Glyma.15G113800 Glyma.08G152500 Glyma.03G264100 Glyma.01G036300 Glyma.09G130900 Glyma.12G063100 Glyma.07G103900 Glyma.14G084600 Glyma.15G030400 Glyma.18G238200 Glyma.15G001800 Glyma.U011400 Glyma.02G194400 Glyma.12G176100 Glyma.12G074400 Glyma.19G263100
Glyma.07G221800 Glyma.13G338300 Glyma.02G081800 Glyma.19G247600 Glyma.05G216300 Glyma.07G008400 Glyma.16G167200 Glyma.17G123400 Glyma.09G179100 Glyma.05G238100 Glyma.15G155200 Glyma.13G130300 Glyma.07G099800 Glyma.16G035200 Glyma.08G044400 Glyma.15G029900 Glyma.09G047800 Glyma.12G209800 Glyma.13G331000 Glyma.10G083100

Targets with a motif in a conserved element (98):
Glyma.01G019300, Glyma.01G098200, Glyma.01G140100, Glyma.01G148000, Glyma.01G150500, Glyma.01G172100, Glyma.01G202100, Glyma.01G245700, Glyma.02G058100, Glyma.02G094500, Glyma.02G200800, Glyma.02G271200, Glyma.02G287300, Glyma.03G186400, Glyma.04G041700, Glyma.04G171100, Glyma.04G229900, Glyma.05G007900, Glyma.05G017400, Glyma.05G094500, Glyma.05G119700, Glyma.05G176900, Glyma.05G195000, Glyma.05G205400, Glyma.06G000800,
Glyma.06G113900, Glyma.06G141800, Glyma.06G215200, Glyma.06G218800, Glyma.07G034500, Glyma.07G168600, Glyma.07G218200, Glyma.07G229700, Glyma.07G270800, Glyma.08G012300, Glyma.09G049000, Glyma.09G156200, Glyma.09G162000, Glyma.09G224400, Glyma.09G229200, Glyma.10G011000, Glyma.10G124500, Glyma.10G130800, Glyma.10G173600, Glyma.10G242700, Glyma.11G040700, Glyma.11G060700, Glyma.11G063800, Glyma.11G065500, Glyma.11G071100,
Glyma.11G108200, Glyma.12G179000, Glyma.12G202600, Glyma.13G013700, Glyma.13G020300, Glyma.13G029000, Glyma.13G100600, Glyma.13G101800, Glyma.13G124500, Glyma.13G195300, Glyma.13G209100, Glyma.13G251500, Glyma.13G308000, Glyma.13G309300, Glyma.13G323800, Glyma.14G027600, Glyma.14G028300, Glyma.14G040000, Glyma.14G094500, Glyma.14G110700, Glyma.14G134700, Glyma.14G153800, Glyma.15G006700, Glyma.15G014700, Glyma.15G032600,
Glyma.16G101700, Glyma.16G147800, Glyma.16G206900, Glyma.16G213300, Glyma.17G009700, Glyma.17G033000, Glyma.17G052400, Glyma.17G201500, Glyma.17G217000, Glyma.18G011200, Glyma.18G054100, Glyma.18G094500, Glyma.18G137000, Glyma.18G180400, Glyma.18G186100, Glyma.18G272100, Glyma.19G094200, Glyma.20G010900, Glyma.20G013000, Glyma.20G081500, Glyma.20G154500, Glyma.20G163800, Glyma.20G188000
